Lipoic acid metabolism in Haemonchus contortus
Subsystem of Haecon_GEMv0.0 (haecon-GEM), a genome-scale metabolic model of Haemonchus contortus. It holds 3 reactions and 2 genes.

1. MAR06397, EC 1.8.1.4
   H+ + lipoic acid + NADH <-> dihydrolipoate + NAD+  (cytosol)
   Genes: V3C99_007839

2. [protein]-N6-(octanoyl)-L-lysine:an [Fe-S] cluster scaffold protein carrying a [4Fe-4S]2+ cluster sulfurtransferase (MAR06403), EC 2.8.1.8
   [protein]-N6-(octanoyl)lysine + 5 H+ + 7 NADPH + 2 PAPS + 2 SAM -> [protein]-N6-(lipoyl)lysine + 2 5-deoxyadenosine + 6 H2O + 2 methionine + 7 NADP+ + 2 PAP  (cytosol)
   Genes: V3C99_007460

3. protein N6-(dihydrolipoyl)lysine:NAD+ oxidoreductase (MAR06404), EC 1.8.1.4
   [protein]-N6-(lipoyl)lysine + H+ + NADH <-> [protein]-N6-(dihydrolipoyl)lysine + NAD+  (cytosol)
   Genes: V3C99_007839

Genes: V3C99_007839, V3C99_007460